# Ether lipid metabolism - Luteimonas yindakuii
KEGG pathway lus00565
Organism: Luteimonas yindakuii (Prokaryotes > Bacteria > other Gammaproteobacteria > Luteimonas)
The steps and any description are KEGG's general ones. This genome's genes are matched to them by orthology.
Class: Metabolism > Lipid metabolism

[Reactions]
- O-1-Alk-1-enyl-2-acyl-sn-glycero-3-phosphoethanolamine => 1-(1-Alkenyl)-sn-glycero-3-phosphoethanolamine. O-1-Alk-1-enyl-2-acyl-sn-glycero-3-phosphoethanolamine + H2O <=> 1-(1-Alkenyl)-sn-glycero-3-phosphoethanolamine + Carboxylate (R07379, EC 3.1.1.4). Catalysed by phospholipase A1/A2: E5843_10260.
- 1-Radyl-2-acyl-sn-glycero-3-phosphocholine => 1-Organyl-2-lyso-sn-glycero-3-phosphocholine. 1-Radyl-2-acyl-sn-glycero-3-phosphocholine + H2O <=> 1-Organyl-2-lyso-sn-glycero-3-phosphocholine + Carboxylate (R07387, EC 3.1.1.4). Catalysed by phospholipase A1/A2: E5843_10260.
